MapMan bin: Cell wall organisation > sporopollenin > biosynthesis > transcriptional regulator (MS1)
Species: Anthoceros agrestis
Database: MapMan bin assignment (PLAZA 5.0)
Identifier: 21.8.1.1
Parent bin: Cell wall organisation > sporopollenin > biosynthesis

Genes assigned to this bin (2):
- AagrBONN_evm.TU.Sc2ySwM_362.679
- AagrBONN_evm.TU.Sc2ySwM_362.680
